Protein sumoylation in Cardinalis cardinalis

Class: Protein modification. Proteins placed by automatic annotation (unreviewed entries).

Other members. Genes: Pias1 (CARCAR_R04101, A0A7K5M2S6), Nsmce2 (CARCAR_R04772, A0A7K5M4F5), Uba2_0 (CARCAR_R03957, A0A7K5MKN7), Pias2_1 (CARCAR_R03912, A0A7K5MUW6)
